5-phospho-alpha-D-ribose 1-diphosphate biosynthesis in Candidatus Termititenax aidoneus

Class: Metabolic intermediate biosynthesis. Proteins placed by automatic annotation (unreviewed entries).

Sub-pathway: 5-phospho-alpha-D-ribose 1-diphosphate from D-ribose 5-phosphate (route I)
Step 1 of 1: ribose-phosphate diphosphokinase (EC 2.7.6.1). Genes: prsA (NO1_0091, A0A388T8S7)
  D-ribose 5-phosphate + ATP = 5-phospho-alpha-D-ribose 1-diphosphate + AMP + H(+) [RHEA:15609]
